NAD metabolism in Cupriavidus metallidurans CH34
Subsystem of AGORA2 Cupriavidus metallidurans CH34, a genome-scale metabolic model of Cupriavidus metallidurans CH34, version 2.01. It holds 16 reactions and 20 genes.

1. L-aspartate oxidase, EC 1.4.3.16
   L-aspartate + H2O + O2 → Hydrogen peroxide + Ammonium + Oxaloacetate  (cytosol)
   Genes: RMET_RS14400 or RMET_RS22190

2. L-aspartate oxidase, EC 1.4.3.16
   L-aspartate + Fumarate → H+ + Iminoaspartate + Succinate  (cytosol)

3. quinolinate synthase, EC 4.1.99.-
   Dihydroxyacetone phosphate + Iminoaspartate → 2 H2O + phosphate + quinolinate(2-)  (cytosol)
   Genes: 266264.4.3266.peg

4. Nicotinate-Nucleotide Diphosphorylase (Carboxylating), EC 2.4.2.19
   2 H+ + 5-Phospho-alpha-D-ribose 1-diphosphate + quinolinate(2-) → CO2 + Nicotinate D-ribonucleotide + Diphosphate  (cytosol)
   Genes: 266264.4.3265.peg

5. Nicotinate-Nucleotide Adenylyltransferase, EC 2.7.7.1, 2.7.7.18
   ATP + H+ + Nicotinate D-ribonucleotide → Deamino-NAD+ + Diphosphate  (cytosol)
   Genes: 266264.4.1187.peg

6. NAD synthase (nh3), EC 6.3.1.5, 6.3.5.1
   ATP + Deamino-NAD+ + Ammonium → AMP + H+ + NAD+ + Diphosphate  (cytosol)
   Genes: 266264.4.1085.peg

7. NAD Synthase (Glutamine-Hydrolysing), EC 6.3.5.1
   ATP + Deamino-NAD+ + L-glutamine + H2O → AMP + L-glutamate + H+ + NAD+ + Diphosphate  (cytosol)
   Genes: RMET_RS03430

8. Nicotinate-nucleotide dimethylbenzimidazole phosphoribosyltransferase, EC 2.4.2.21
   5,6-Dimethylbenzimidazole + Nicotinate D-ribonucleotide → N1-(5-Phospho-alpha-D-ribosyl)-5,6-dimethylbenzimidazole + H+ + Nicotinate  (cytosol)
   Genes: RMET_RS13980

9. NAPRTase, EC 2.4.2.11
   H+ + Nicotinate + 5-Phospho-alpha-D-ribose 1-diphosphate → Nicotinate D-ribonucleotide + Diphosphate  (cytosol)
   Genes: RMET_RS12285

10. L-aspartate oxidase, EC 1.4.3.16
   L-aspartate + O2 → Hydrogen peroxide + H+ + Iminoaspartate  (cytosol)
   Genes: 266264.4.3264.peg or 266264.4.4686.peg

11. NAD Kinase, EC 2.7.1.23
   ATP + NAD+ → ADP + H+ + NADP+  (cytosol)
   Genes: RMET_RS05025

12. NAD kinase (dTTP), EC 2.7.1.23
   dTTP + NAD+ → dTDP + H+ + NADP+  (cytosol)
   Genes: RMET_RS05025

13. Nicotinamide Ribotide (NMN) Synthetase, EC 2.4.2.12
   H+ + Nicotinamide + 5-Phospho-alpha-D-ribose 1-diphosphate → NMN + Diphosphate  (cytosol)
   Genes: RMET_RS26145

14. nicotinamide-nucleotide adenylyltransferase, EC 2.7.7.1, 2.7.7.18
   ATP + H+ + NMN → NAD+ + Diphosphate  (cytosol)
   Genes: RMET_RS26140

15. nicotinamidase, EC 3.5.1.19
   H2O + Nicotinamide → Nicotinate + Ammonium  (cytosol)
   Genes: RMET_RS09280

16. NAD(P) transhydrogenase (B-specific), EC 1.6.1.1
   NAD+ + NADPH ⇌ NADH + NADP+  (cytosol)
   Genes: (RMET_RS14855 or RMET_RS07700 or RMET_RS14860) or (RMET_RS07705 or RMET_RS14865)